Purine and Pyrimidine Biosynthesis in Prochlorococcus marinus str MIT 9107
Subsystem of EMBL GEMs Prochlorococcus marinus str MIT 9107, a genome-scale metabolic model of Prochlorococcus marinus str MIT 9107. It holds 25 reactions and 19 genes.
The model file names no subsystems; reactions are grouped by the subsystem or pathway that their identifiers have in BiGG, VMH, KEGG or MetaCyc, so a group may be only a fragment of its pathway.

- L-Aspartate + GTP + IMP => N6-(1,2-Dicarboxyethyl)-AMP + GDP + 2 H+ + Phosphate in the cytosol. Adenylosuccinate synthase (EC 6.3.4.4), encoded by WP_032513920.1.
- N6-(1,2-Dicarboxyethyl)-AMP <=> AMP + Fumarate in the cytosol. Adenylsuccinate lyase (EC 4.3.2.2), encoded by WP_032513274.1.
- (S)-2-[5-Amino-1-(5-phospho-D-ribosyl)imidazole-4-carboxamido]succinate <=> 5-Amino-1-(5-Phospho-D-ribosyl)imidazole-4-carboxamide + Fumarate in the cytosol. Adenylosuccinate lyase (EC 4.3.2.2), encoded by WP_032513274.1.
- 10-Formyltetrahydrofolate + 5-Amino-1-(5-Phospho-D-ribosyl)imidazole-4-carboxamide <=> 5-Formamido-1-(5-phospho-D-ribosyl)imidazole-4-carboxamide + 5,6,7,8-Tetrahydrofolate in the cytosol. Phosphoribosylaminoimidazolecarboxamide formyltransferase (EC 2.1.2.3), encoded by WP_032514548.1.
- H2O + IMP <=> 5-Formamido-1-(5-phospho-D-ribosyl)imidazole-4-carboxamide in the cytosol. IMP cyclohydrolase (EC 3.5.4.10), encoded by WP_032514548.1.
- 10-Formyltetrahydrofolate + N1-(5-Phospho-D-ribosyl)glycinamide <=> N2-Formyl-N1-(5-phospho-D-ribosyl)glycinamide + H+ + 5,6,7,8-Tetrahydrofolate in the cytosol. Phosphoribosylglycinamide formyltransferase (EC 2.1.2.2), encoded by WP_032514374.1 or WP_032514485.1.
- ATP + N2-Formyl-N1-(5-phospho-D-ribosyl)glycinamide + L-Glutamine + H2O => ADP + 2-(Formamido)-N1-(5-phospho-D-ribosyl)acetamidine + L-Glutamate + H+ + Phosphate in the cytosol. Phosphoribosylformylglycinamidine synthase (EC 6.3.5.3), encoded by WP_032513230.1.
- ATP + 2-(Formamido)-N1-(5-phospho-D-ribosyl)acetamidine => ADP + 5-amino-1-(5-phospho-D-ribosyl)imidazole + 2 H+ + Phosphate in the cytosol. Phosphoribosylaminoimidazole synthase (EC 6.3.3.1), encoded by WP_032513557.1.
- 5-amino-1-(5-phospho-D-ribosyl)imidazole + ATP + Bicarbonate => 5-phosphoribosyl-5-carboxyaminoimidazole + ADP + H+ + Phosphate in the cytosol. Phosphoribosylaminoimidazole carboxylase (EC 6.3.4.18), encoded by WP_032513074.1.
- 5-amino-1-(5-phospho-D-ribosyl)imidazole-4-carboxylate <=> 5-phosphoribosyl-5-carboxyaminoimidazole in the cytosol. Phosphoribosylaminoimidazole carboxylase (mutase rxn) (EC 5.4.99.18), encoded by WP_032513074.1.
- L-Aspartate + Carbamoyl phosphate => N-Carbamoyl-L-aspartate + H+ + Phosphate in the cytosol. Aspartate carbamoyltransferase (EC 2.1.3.2), encoded by WP_032514582.1.
- (S)-Dihydroorotate + H2O <=> N-Carbamoyl-L-aspartate + H+ in the cytosol. Dihydroorotase (EC 3.5.2.3), encoded by WP_080726902.1.
- ATP + L-Glutamine + H2O + UTP => ADP + CTP + L-Glutamate + 2 H+ + Phosphate in the cytosol. CTP synthase (glutamine) (EC 6.3.4.2), encoded by WP_032513203.1.
- (S)-Dihydroorotate + Ubiquinone-8 => Orotate + Ubiquinol-8 in the cytosol. Dihydoorotic acid dehydrogenase (quinone8), encoded by WP_032514617.1.
- Orotidine 5'-phosphate + Diphosphate <=> Orotate + 5-Phospho-alpha-D-ribose 1-diphosphate in the cytosol. Orotate phosphoribosyltransferase (EC 2.4.2.10), encoded by WP_032514538.1.
- L-Glutamine + H2O + 5-Phospho-alpha-D-ribose 1-diphosphate => L-Glutamate + Diphosphate + 5-Phospho-beta-D-ribosylamine in the cytosol. Glutamine phosphoribosyldiphosphate amidotransferase (EC 2.4.2.14), encoded by WP_032513231.1.
- ATP + Glycine + 5-Phospho-beta-D-ribosylamine <=> ADP + N1-(5-Phospho-D-ribosyl)glycinamide + H+ + Phosphate in the cytosol. Phosphoribosylglycinamide synthase (EC 6.3.4.13), encoded by WP_032513144.1.
- ATP + Formate + N1-(5-Phospho-D-ribosyl)glycinamide => ADP + N2-Formyl-N1-(5-phospho-D-ribosyl)glycinamide + H+ + Phosphate in the cytosol. GAR transformylase-T (EC 2.1.2.-), encoded by WP_032514485.1.
- (S)-Dihydroorotate + Menaquinone 8 => Menaquinol 8 + Orotate in the cytosol. Dihydroorotic acid (menaquinone-8), encoded by WP_032514617.1.
- (S)-Dihydroorotate + O2 => Hydrogen peroxide + Orotate in the cytosol. Dihydoorotic acid dehydrogenase  irreversible (EC 1.3.99.11), encoded by WP_032514617.1.
- H2O + IMP + NAD+ => H+ + NADH + Xanthosine 5'-phosphate in the cytosol. IMP dehydrogenase (EC 1.1.1.205), encoded by WP_032523568.1.
- ATP + Ammonium + Xanthosine 5'-phosphate => AMP + GMP + 2 H+ + Diphosphate in the cytosol. GMP synthase (EC 6.3.5.2), encoded by WP_032514095.1.
- ATP + L-Glutamine + H2O + Xanthosine 5'-phosphate => AMP + L-Glutamate + GMP + 2 H+ + Diphosphate in the cytosol. GMP synthase (EC 6.3.5.2), encoded by WP_032514095.1.
- H+ + Orotidine 5'-phosphate => CO2 + UMP in the cytosol. Orotidine-5'-phosphate decarboxylase (EC 4.1.1.23), encoded by WP_032513188.1.
- 5-amino-1-(5-phospho-D-ribosyl)imidazole-4-carboxylate + L-Aspartate + ATP => (S)-2-[5-Amino-1-(5-phospho-D-ribosyl)imidazole-4-carboxamido]succinate + ADP + H+ + Phosphate in the cytosol. Phosphoribosylaminoimidazolesuccinocarboxamide synthase (EC 6.3.2.6), encoded by WP_032513142.1.